Complex: Predicted complex ADGRG6-B4GALT5-CLU-GPAM and others
Organism: Homo sapiens
Complex Portal accession: CPX-13302

Components:
1. TOR1B (Torsin-1B, UniProt O14657)
2. B4GALT5 (Beta-1,4-galactosyltransferase 5, UniProt O43286)
3. MMP10 (Stromelysin-2, UniProt P09238)
4. CLU (Clusterin, UniProt P10909)
5. ADGRG6 (Adhesion G protein-coupled receptor G6, UniProt Q86SQ4)
6. GPAM (Glycerol-3-phosphate acyltransferase 1, mitochondrial, UniProt Q9HCL2)

hu.MAP: huMAP3_08974.1
Evidence: machine learning method evidence used in automatic assertion (ECO:0008004)